One subsystem of EMBL GEMs Micromonospora pallida DSM 43817, a genome-scale metabolic model of Micromonospora pallida DSM 43817: 20 reactions and 27 genes.
The model file names no subsystems; reactions are grouped by the subsystem or pathway that their identifiers have in BiGG, VMH, KEGG or MetaCyc, so a group may be only a fragment of its pathway.

- D-Erythrose 4-phosphate + H2O + Phosphoenolpyruvate → 2-Dehydro-3-deoxy-D-arabino-heptonate 7-phosphate + Phosphate in the cytosol. 3-deoxy-D-arabino-heptulosonate 7-phosphate synthetase (EC 2.5.1.54), encoded by WP_091638732.1 or WP_091651462.1 or WP_091651762.1.
- 2-Dehydro-3-deoxy-D-arabino-heptonate 7-phosphate → 3-Dehydroquinate + Phosphate in the cytosol. 3-dehydroquinate synthase (EC 4.2.3.4), encoded by WP_091642631.1 or WP_091644798.1 or WP_091648879.1.
- 3-Dehydroquinate → 3-Dehydroshikimate + H2O in the cytosol. 3-dehydroquinate dehydratase, irreversible (EC 4.2.1.10), encoded by WP_091642645.1 or WP_091644796.1.
- 3-Dehydroshikimate + H+ + Nicotinamide adenine dinucleotide phosphate - reduced ⇌ Nicotinamide adenine dinucleotide phosphate + Shikimate in the cytosol. Shikimate dehydrogenase (EC 1.1.1.282), encoded by WP_091642651.1 or WP_091644808.1.
- ATP + Shikimate → ADP + H+ + Shikimate 5-phosphate in the cytosol. Shikimate kinase (EC 2.7.1.71), encoded by WP_091653457.1.
- Phosphoenolpyruvate + Shikimate 5-phosphate ⇌ 5-O-(1-Carboxyvinyl)-3-phosphoshikimate + Phosphate in the cytosol. 3-phosphoshikimate 1-carboxyvinyltransferase (EC 2.5.1.19), encoded by WP_091650741.1 or WP_091654328.1.
- 5-O-(1-Carboxyvinyl)-3-phosphoshikimate → Chorismate + Phosphate in the cytosol. Chorismate synthase (EC 4.2.3.5), encoded by WP_091644800.1.
- Chorismate + L-Glutamine → Anthranilate + L-Glutamate + H+ + Pyruvate in the cytosol. Anthranilate synthase (EC 4.1.3.27), encoded by WP_091638813.1 or WP_091651724.1.
- Anthranilate + 5-Phospho-alpha-D-ribose 1-diphosphate → Diphosphate + N-(5-Phospho-D-ribosyl)anthranilate in the cytosol. Anthranilate phosphoribosyltransferase (EC 2.4.2.18), encoded by WP_091638696.1 or WP_091651724.1.
- N-(5-Phospho-D-ribosyl)anthranilate → 1-(2-Carboxyphenylamino)-1-deoxy-D-ribulose 5-phosphate in the cytosol. Phosphoribosylanthranilate isomerase (irreversible) (EC 5.3.1.24), encoded by WP_091638801.1.
- 1-(2-Carboxyphenylamino)-1-deoxy-D-ribulose 5-phosphate + H+ → C'-(3-Indolyl)-glycerol 3-phosphate + CO2 + H2O in the cytosol. Indole-3-glycerol-phosphate synthase (EC 4.1.1.48), encoded by WP_091638816.1.
- C'-(3-Indolyl)-glycerol 3-phosphate + L-Serine → Glyceraldehyde 3-phosphate + H2O + L-Tryptophan in the cytosol. Tryptophan synthase (indoleglycerol phosphate) (EC 4.2.1.20), encoded by WP_091638817.1 and WP_091638818.1.
- C'-(3-Indolyl)-glycerol 3-phosphate → Glyceraldehyde 3-phosphate + Indole in the cytosol. Tryptophan synthase (indoleglycerol phosphate) (EC 4.2.1.20), encoded by WP_091638817.1 and WP_091638818.1.
- Indole + L-Serine → H2O + L-Tryptophan in the cytosol. Tryptophan synthase (indole) (EC 4.2.1.20), encoded by WP_091638817.1 and WP_091638818.1.
- 2-Oxoglutarate + L-Phenylalanine ⇌ L-Glutamate + Phenylpyruvate in the cytosol. Phenylalanine transaminase (EC 2.6.1.9), encoded by WP_091638804.1 or WP_091642320.1 or WP_091643057.1 or WP_091648219.1.
- 2-Oxoglutarate + L-Tyrosine ⇌ 3-(4-Hydroxyphenyl)pyruvate + L-Glutamate in the cytosol. Tyrosine transaminase (EC 2.6.1.1, 2.6.1.5, 2.6.1.57), encoded by WP_091638804.1 or WP_091642320.1.
- 3-(4-Hydroxyphenyl)pyruvate + Coenzyme A + Ferredoxin (oxidized form 4:2) ⇌ CO2 + H+ + 4 Hydroxyphenylacetyl CoA C29H42N7O18P3S + Ferredoxin (reduced form 4:2) in the cytosol. Indolepyruvate ferredoxin oxidoreductase (hydroxyphenylpyvurate), no gene assigned.
- Chorismate → Prephenate in the cytosol. Chorismate mutase (EC 5.4.99.5), encoded by WP_091650515.1.
- Nicotinamide adenine dinucleotide + Prephenate → 3-(4-Hydroxyphenyl)pyruvate + CO2 + Nicotinamide adenine dinucleotide - reduced in the cytosol. Prephenate dehydrogenase (EC 1.3.1.12), encoded by WP_091650515.1 or WP_091650741.1.
- H+ + Prephenate → CO2 + H2O + Phenylpyruvate in the cytosol. Prephenate dehydratase (EC 4.2.1.91), encoded by WP_091654072.1.

Subsystem: Tyrosine, Tryptophan, and Phenylalanine Metabolism